366616.6 (emmamglass/ProbioticsAndWomensHealth): Tryptophan metabolism
Organism: Haematobacter missouriensis
19 reactions and 23 genes.
The model file names no subsystems; reactions are grouped by the subsystem or pathway that their identifiers have in BiGG, VMH, KEGG or MetaCyc, so a group may be only a fragment of its pathway.
Gene identifiers with a prefix, such as sufl:FIL70_14010, appear to be sequence matches in KEGG and can belong to other species.

1. 2-Aminomuconate Aminohydrolase (rxn02743_c), EC 3.5.99.5
   o-Aminomuconate + H2O -> 4-Oxalocrotonate + NH3  (cytosol)
   Genes: sufl:FIL70_14010 or spkc:KC8_11580 or ctm:Cabther_A0369

2. 3-Indoleacetonitrile aminohydrolase (rxn38356_c), EC 3.5.5.1
   3-Indoleacetonitrile + 2 H2O <-> NH3 + Indoleacetate  (cytosol)
   Genes: dar:Daro_3329

3. Indole-3-acetaldehyde:NAD+ oxidoreductase (rxn31901_c), EC 1.2.1.3
   Indoleacetaldehyde + H2O + NAD <-> Indoleacetate + NADH + 2 H+  (cytosol)
   Genes: sld:T261_0279 or hml:HmaOT1_09300 or hml:HmaOT1_07435 or bxe:Bxe_A0172

4. 2-Oxoadipate Dehydrogenase Complex (rxn33618_c), EC 1.2.4.2, 1.8.1.4, 2.3.1.61
   2-Oxoadipate + NAD + CoA <-> NADH + CO2 + Glutaryl-CoA  (cytosol)
   Genes: hml:HmaOT1_03930

5. L-Tryptophan:oxygen 2-oxidoreductase(decarboxylating) (rxn00479_c), EC 1.13.12.3
   L-Tryptophan + O2 -> Indole-3-acetamide + H2O + CO2  (cytosol)
   Genes: xpo:XPG1_3347

6. Indole Acetamide Hydrolase (rxn38702_c), EC 3.5.1.4
   Indole-3-acetamide + H2O -> NH3 + Indoleacetate  (cytosol)
   Genes: hml:HmaOT1_16525 or lagg:B0E33_10030 or mvq:MYVA_1393 or hml:HmaOT1_15020 or hml:HmaOT1_07085

7. Tryptamine:Oxygen Oxidoreductase(Deaminating) (rxn31773_c), EC 1.4.3.22, 1.4.3.4, 1.4.3.6
   Tryptamine + H2O + O2 -> NH3 + H2O2 + Indoleacetaldehyde  (cytosol)
   Genes: pami:JCM7686_0151

8. Serotonin Oxidase (rxn21114_c), EC 1.4.3.4
   Serotonin + H2O + O2 -> NH3 + H2O2 + 5-Hydroxyindoleacetaldehyde  (cytosol)
   Genes: pami:JCM7686_0151

9. 5-Hydroxyindoleacetaldehyde:NAD+ oxidoreductase (rxn33432_c), EC 1.2.1.3
   5-Hydroxyindoleacetaldehyde + H2O + NAD <-> 5-Hydroxyindoleacetate + NADH + 2 H+  (cytosol)
   Genes: sld:T261_0279 or hml:HmaOT1_09300 or hml:HmaOT1_07435 or bxe:Bxe_A0172

10. 3-Hydroxykynurenamine:Oxygen Oxidoreductase(Deaminating)(Flavin-Containing) (rxn03358_c), EC 1.4.3.4
   3-Hydroxykynurenamine + O2 -> Quinoline-4,8-diol + NH3 + H2O2  (cytosol)
   Genes: pami:JCM7686_0151

11. 5-Hydroxykynurenamine:Oxygen Oxidoreductase(Deaminating)(Flavin-Containing) (rxn03359_c), EC 1.4.3.4
   5-Hydroxykynurenamine + O2 -> Quinoline-4,6-diol + NH3 + H2O2  (cytosol)
   Genes: pami:JCM7686_0151

12. 3-Hydroxy-L-kynurenine hydrolase (rxn01930_c), EC 3.7.1.3
   3-Hydroxy-L-kynurenine + H2O -> L-Alanine + H+ + 3-Hydroxyanthranilate  (cytosol)
   Genes: hml:HmaOT1_02440

13. Hydorogen-peroxide:hydrogen-peroxide oxidoreductase (rxn11962_c), EC 1.11.1.21, 1.11.1.6
   2 3-Hydroxyanthranilate + 4 O2 -> 2 O2- + Cinnavalininate + 2 H2O2 + 2 H+  (cytosol)
   Genes: hml:HmaOT1_15455 or sauo:BV401_39280 or hml:HmaOT1_13565 or acta:C1701_20785

14. Formylkynurenine hydrolase (rxn02767_c), EC 3.7.1.3
   N-Formylkynurenine + H2O -> Formylanthranilate + L-Alanine + H+  (cytosol)
   Genes: hml:HmaOT1_02440

15. N-Formylanthranilate amidohydrolase (rxn00729_c), EC 3.5.1.9
   Formylanthranilate + H2O <-> Formate + H+ + Anthranilate  (cytosol)
   Genes: hml:HmaOT1_02445

16. Arylformamidase (rxn34212_c), EC 3.5.1.9
   H2O + N-Formylkynurenine <-> Formate + H+ + L-Kynurenine  (cytosol)
   Genes: hml:HmaOT1_02445

17. Aryl-formylamine amidohydrolase (rxn03362_c), EC 3.5.1.9
   5-Hydroxy-N-formylkynurenine + H2O <-> 5-Hydroxykynurenine + Formate + H+  (cytosol)
   Genes: hml:HmaOT1_02445

18. L-Kynurenine hydrolase (rxn00728_c), EC 3.7.1.3
   L-Kynurenine + H2O -> L-Alanine + H+ + Anthranilate  (cytosol)
   Genes: hml:HmaOT1_02440

19. Acetyl-CoA:aralkylamine N-acetyltransferase (rxn02084_c), EC 2.3.1.87
   Acetyl-CoA + Serotonin -> N-Acetylserotonin + CoA + H+  (cytosol)
   Genes: mpl:Mpal_2108